IMP biosynthesis via de novo pathway in Kwoniella mangroviensis CBS 10435

Class: Purine metabolism. Proteins placed by automatic annotation (unreviewed entries).

Sub-pathway: 5-amino-1-(5-phospho-D-ribosyl)imidazole from N(2)-formyl-N(1)-(5-phospho-D-ribosyl)glycinamide
Step 1 of 2: phosphoribosylformylglycinamidine synthase (EC 6.3.5.3). Genes: L486_00855 (A0A1B9J094)
  N(2)-formyl-N(1)-(5-phospho-beta-D-ribosyl)glycinamide + L-glutamine + ATP + H2O = 2-formamido-N(1)-(5-O-phospho-beta-D-ribosyl)acetamidine + L-glutamate + ADP + phosphate + H(+) [RHEA:17129]

Sub-pathway: 5-amino-1-(5-phospho-D-ribosyl)imidazole-4-carboxylate from 5-amino-1-(5-phospho-D-ribosyl)imidazole (carboxylase route)
Step 1 of 1: phosphoribosylaminoimidazole carboxylase (EC 4.1.1.21). Genes: L486_01795 (A0A1B9J2W8)
  5-amino-1-(5-phospho-D-ribosyl)imidazole-4-carboxylate + H(+) = 5-amino-1-(5-phospho-beta-D-ribosyl)imidazole + CO2 [RHEA:10792]

Sub-pathway: 5-amino-1-(5-phospho-D-ribosyl)imidazole-4-carboxamide from 5-amino-1-(5-phospho-D-ribosyl)imidazole-4-carboxylate
Step 2 of 2: adenylosuccinate lyase (EC 4.3.2.2). Genes: L486_01871 (A0A1B9J3G3)
  N(6)-(1,2-dicarboxyethyl)-AMP = fumarate + AMP [RHEA:16853]
  (2S)-2-[5-amino-1-(5-phospho-beta-D-ribosyl)imidazole-4-carboxamido]succinate = 5-amino-1-(5-phospho-beta-D-ribosyl)imidazole-4-carboxamide + fumarate [RHEA:23920]

Sub-pathway: IMP from 5-formamido-1-(5-phospho-D-ribosyl)imidazole-4-carboxamide
Step 1 of 1: IMP cyclohydrolase (EC 3.5.4.10); phosphoribosylaminoimidazolecarboxamide formyltransferase (EC 2.1.2.3). Genes: L486_04433 (A0A1B9ISB4)
  IMP + H2O = 5-formamido-1-(5-phospho-D-ribosyl)imidazole-4-carboxamide [RHEA:18445]
  (6R)-10-formyltetrahydrofolate + 5-amino-1-(5-phospho-beta-D-ribosyl)imidazole-4-carboxamide = 5-formamido-1-(5-phospho-D-ribosyl)imidazole-4-carboxamide + (6S)-5,6,7,8-tetrahydrofolate [RHEA:22192]

Not placed at a step:
Member: tyrosine--tRNA ligase (EC 6.1.1.1). Genes: L486_00058 (A0A1B9IY19)
  tRNA(Tyr) + L-tyrosine + ATP = L-tyrosyl-tRNA(Tyr) + AMP + diphosphate + H(+) [RHEA:10220]
Other members. Genes: L486_07028 (A0A1B9IJJ3), L486_05649 (A0A1B9IN50)
